Target: NFE2L2
Organism: Homo sapiens
Evidence: text mining, prediction, high-throughput screens or automatic expansion of pathway diagrams; not curated as such by hand
Identifier: Q16236
Protein name: Nuclear factor erythroid 2-related factor 2

Text-mined or predicted regulation:
- FGF7 (Fibroblast growth factor 7) acts on NFE2L2 [REACH, Sparser; PMID 29253569, 29709474, 32259797]
- ANXA1 (Annexin A1) acts on NFE2L2 [REACH; PMID 26968531]
- ATM (Serine-protein kinase ATM) acts on NFE2L2 [NetworKIN; PMID 17570479]
- CNTF (Ciliary neurotrophic factor) acts on NFE2L2 [Sparser; PMID 30504707]
- DCT (L-dopachrome tautomerase) acts on NFE2L2 [REACH, Sparser; PMID 33532181]
- DST (Dystonin) acts on NFE2L2 [Sparser; PMID 33532181]
- EGFR (Epidermal growth factor receptor) acts on NFE2L2 [REACH; PMID 27635238]
- FGR (Tyrosine-protein kinase Fgr) acts on NFE2L2 [REACH; PMID 26998193]
- NEDD9 (Enhancer of filamentation 1) acts on NFE2L2 [Sparser; PMID 26855455]
- PRKDC (DNA-dependent protein kinase catalytic subunit) acts on NFE2L2 [NetworKIN; PMID 17570479]
- SQSTM1 (Sequestosome-1) acts on NFE2L2 [Sparser; PMID 33875681]
- NFE2L2 (Nuclear factor erythroid 2-related factor 2) induces transcription of NFE2L2 [ExTRI, ReMap, DoRothEA confidence D; PMID 11940647, 12446695, 14567983, 15611470, 16243960, 16545679, 16775837, 17113054, 17540521, 17636022, 17875699, 18761713, 19573594, 20447451, 20512470, 20815789, 21196497, 21638050, 21812759, 21842204, 22668754, 22776248, 22793650, 22901690, 23174755, 23572560, 23618921, 23650051, 24211276, 24298019, 24416372, 24928441]
- ESR1 (Estrogen receptor) represses transcription of NFE2L2 [GEREDB, PAZAR, DoRothEA confidence D; PMID 16198475, 19706645]
- NFKB1 complex induces transcription of NFE2L2 [ExTRI; PMID 22901690, 23077289]
- NFKB1+NFKB2 complex induces transcription of NFE2L2 [ExTRI; PMID 22901690, 23077289]
- NFKB1+REL complex induces transcription of NFE2L2 [ExTRI; PMID 22901690, 23077289]
- NFKB1+RELA complex induces transcription of NFE2L2 [ExTRI; PMID 22901690, 23077289]
- NFKB1+RELB complex induces transcription of NFE2L2 [ExTRI; PMID 22901690, 23077289]
- NFKB2 complex induces transcription of NFE2L2 [ExTRI; PMID 22901690, 23077289]
- NFKB2+REL complex induces transcription of NFE2L2 [ExTRI; PMID 22901690, 23077289]
- NFKB2+RELA complex induces transcription of NFE2L2 [ExTRI; PMID 22901690, 23077289]
- NFKB2+RELB complex induces transcription of NFE2L2 [ExTRI; PMID 22901690, 23077289]
- REL complex induces transcription of NFE2L2 [ExTRI; PMID 22901690, 23077289]
- RELA complex induces transcription of NFE2L2 [ExTRI; PMID 22901690, 23077289]
- RELA+RELB complex induces transcription of NFE2L2 [ExTRI; PMID 22901690, 23077289]
- RELB complex induces transcription of NFE2L2 [ExTRI; PMID 22901690, 23077289]
- REL+RELA complex induces transcription of NFE2L2 [ExTRI; PMID 22901690, 23077289]
- REL+RELB complex induces transcription of NFE2L2 [ExTRI; PMID 22901690, 23077289]
- ATF4 (Cyclic AMP-dependent transcription factor ATF-4) induces transcription of NFE2L2 [ExTRI, JASPAR, ReMap, DoRothEA confidence C; PMID 23618921]
- HIF1A (Hypoxia-inducible factor 1-alpha) induces transcription of NFE2L2 [ExTRI; PMID 24491031]
- KLF2 (Krueppel-like factor 2) induces transcription of NFE2L2 [GEREDB; PMID 18467642]
- NCOA3 (Nuclear receptor coactivator 3) induces transcription of NFE2L2 [GEREDB; PMID 16756760]
- NCOR2 (Nuclear receptor corepressor 2) induces transcription of NFE2L2 [ExTRI; PMID 15870285]
- TP53 (Cellular tumor antigen p53) induces transcription of NFE2L2 [ExTRI, PAZAR, DoRothEA confidence D; PMID 22559194]
- Transcription factors without a cited paper, each regulates transcription of NFE2L2: ARID2, ATF3, CEBPD, CEBPG, CXXC4, ELF5, ETV1, FOXK2, FOXM1, GABPA, GFI1B, HHEX, HMBOX1, IRF1, IRF9, KLF1, KMT2A, MEF2C, MYB, MYBL2, MYCN, NFE2, NR2F2, NRF1, PRDM1, RELA, SIX5, SMAD1, SOX6, SOX9, SRF, STAT3, STAT5A, STAT5B, TBP, TCF7L2, TGIF2, VDR, YY1, ZBED1, ZEB2, ZFX, ZHX2, ZNF175, ZNF207, ZNF589, ZNF639 [ReMap, DoRothEA confidence D]; CCNT2, CEBPB, EP300, FOXA2, GATA1, HMGN3, HNF4G, TCF4 [ENCODE-proximal]; CEBPA, FOS, FOXP1, GATA2, GATA3, MITF, PRDM14, SPI1, TFAP2C [PAZAR, DoRothEA confidence D]; CTCFL [ENCODE-proximal, HOCOMOCO, JASPAR, ReMap, DoRothEA confidence C]; E2F1, ETS1, STAT1 [PAZAR, ReMap, DoRothEA confidence B]; E2F4 [JASPAR, PAZAR, DoRothEA confidence C]; E2F6 [HOCOMOCO, JASPAR, ReMap, DoRothEA confidence C]; EGR1 [ENCODE-proximal, PAZAR, ReMap, DoRothEA confidence B]; ELF1, IRF2, KLF5, MXI1, RARA, ZHX1 [ARACNe-GTEx, ReMap, DoRothEA confidence C]; FOXA1, HNF4A [ENCODE-proximal, PAZAR, DoRothEA confidence D]; NR2C2, TFDP1 [JASPAR, ReMap, DoRothEA confidence C]
- Phosphorylation at Ser40 by EIF2AK3 [REACH, Sparser; PMID 22558124, 28104575, 31336672, 34836940]; FGF7 [REACH, Sparser; PMID 29253569, 29709474, 32259797]; NFE2L2 [Sparser; PMID 27151674]; EGFR [REACH; PMID 27635238]; DCT [REACH, Sparser; PMID 33532181]; GADD45GIP1 [REACH; PMID 28819452]; DST [Sparser; PMID 33532181]; CNTF [Sparser; PMID 30504707]; ATM [KEA; PMID 17570479]; PRKDC [KEA; PMID 17570479]
- Phosphorylation at Thr80 by EIF2AK3 [REACH, Sparser; PMID 24641954, 26864318, 32842524, 33615575]
- Phosphorylation at Ser335 by GSK3B [REACH, Sparser; PMID 26254094, 29261130]
- Phosphorylation at Ser342 by GSK3B [REACH, Sparser; PMID 23025925, 33243626]
- Phosphorylation at Ser351 by SQSTM1 [Sparser; PMID 33875681]
- Phosphorylation at Thr395 by ANXA1 [REACH; PMID 26968531]
- Phosphorylation at Ser433 by ANXA1 [REACH; PMID 26968531]
- Phosphorylation at Thr439 by ANXA1 [REACH; PMID 26968531]
- Phosphorylation at Ser558 by PRKAA1 [Sparser; PMID 28383481]
- Phosphorylation at Tyr576 by GSK3B [REACH, RLIMS-P, Sparser; PMID 22279539, 23864927, 26674355, 28128361]; NFE2L2 [REACH; PMID 26122708]; NEDD9 [Sparser; PMID 26855455]